Pathway: Homologous recombination - Streptomyces qinzhouensis
KEGG pathway sqz03440
Organism: Streptomyces qinzhouensis (Prokaryotes > Bacteria > Actinomycetota > Streptomyces)
The steps and any description are KEGG's general ones. This genome's genes are matched to them by orthology.
Class: Genetic Information Processing > Replication and repair

## Genes
FQU76_09825: single-stranded DNA-binding protein [K03111]
FQU76_16310: single-stranded DNA-binding protein [K03111]
recF (FQU76_16465): DNA replication/repair protein RecF [K03629]
recO (FQU76_09050): DNA repair protein RecO [K03584]
recR (FQU76_17990): recombination protein RecR [K06187]
recA (FQU76_25745): recombinase RecA [K03553]
polA (FQU76_06560): DNA polymerase I [K02335; EC 2.7.7.7]
ruvA (FQU76_04355): Holliday junction branch migration protein RuvA [K03550]
ruvB (FQU76_04350): Holliday junction branch migration DNA helicase RuvB [K03551; EC 5.6.2.4]
ruvC (FQU76_04360): crossover junction endodeoxyribonuclease RuvC [K01159; EC 3.1.21.10]
recG (FQU76_24905): ATP-dependent DNA helicase RecG [K03655; EC 5.6.2.4]
FQU76_10155: ATP-dependent RecD-like DNA helicase [K03581; EC 3.1.11.5]
dnaE (FQU76_06915): DNA polymerase III subunit alpha [K02337; EC 2.7.7.7]
FQU76_16455: DNA polymerase III subunit beta [K02338; EC 2.7.7.7]
FQU76_15615: DNA polymerase III subunit gamma and tau [K02343; EC 2.7.7.7]
holA (FQU76_09210): DNA polymerase III subunit delta [K02340; EC 2.7.7.7]
FQU76_18420: DNA polymerase III subunit delta' [K02341; EC 2.7.7.7]
FQU76_04430: 3'-5' exonuclease [K02342; EC 2.7.7.7]
FQU76_05855: DEDDh family exonuclease [K02342; EC 2.7.7.7]
FQU76_27175: 3'-5' exonuclease [K02342; EC 2.7.7.7]
FQU76_04135: primosomal protein N' [K04066; EC 5.6.2.4]
